Pathway: Mycolic acid biosynthesis - Fretibacter rubidus
KEGG pathway frb00074
Organism: Fretibacter rubidus (Prokaryotes > Bacteria > Alphaproteobacteria > Fretibacter)
The steps and any description are KEGG's general ones. This genome's genes are matched to them by orthology.
Only part of this genome's gene assignments is listed here.
Class: Metabolism > Lipid metabolism

## Reactions
- Malonyl-CoA + Acyl-carrier protein => Malonyl-[acyl-carrier protein]. Malonyl-CoA + Acyl-carrier protein <=> CoA + Malonyl-[acyl-carrier protein] (R01626, EC 2.3.1.39). Catalysed by [acyl-carrier-protein] S-malonyltransferase: fabD (AB6B37_05320).
- Apo-[acyl-carrier protein] => Acyl-carrier protein. CoA + Apo-[acyl-carrier protein] <=> Adenosine 3',5'-bisphosphate + Acyl-carrier protein (R01625, EC 2.7.8.7). Catalysed by holo-[acyl-carrier protein] synthase: acpS (AB6B37_07535).
